L-serine biosynthesis in Methylocella silvestris BL2

Class: Amino-acid biosynthesis. Proteins placed by automatic annotation (unreviewed entries).

Sub-pathway: L-serine from 3-phospho-D-glycerate
Step 1 of 3: phosphoglycerate dehydrogenase (EC 1.1.1.95); 2-oxoglutarate reductase (EC 1.1.1.399). Genes: Msil_1760 (B8ELS5), Msil_1376 (B8ERF7)
  (2R)-3-phosphoglycerate + NAD(+) = 3-phosphooxypyruvate + NADH + H(+) [RHEA:12641]
  (R)-2-hydroxyglutarate + NAD(+) = 2-oxoglutarate + NADH + H(+) [RHEA:49612]
Step 2 of 3: phosphoserine transaminase (EC 2.6.1.52). Genes: Msil_1759 (B8ELS4), Msil_1381 (B8ESL1)
  O-phospho-L-serine + 2-oxoglutarate = 3-phosphooxypyruvate + L-glutamate [RHEA:14329]
Step 3 of 3: phosphoserine phosphatase (EC 3.1.3.3). Genes: Msil_1756 (B8ELS1)
  O-phospho-L-serine + H2O = L-serine + phosphate [RHEA:21208]
  O-phospho-D-serine + H2O = D-serine + phosphate [RHEA:24873]
